Polyprenyl Metabolism in Agrococcus carbonis DSM 22965
Subsystem of EMBL GEMs Agrococcus carbonis DSM 22965, a genome-scale metabolic model of Agrococcus carbonis DSM 22965. It holds 4 reactions and 1 gene.
The model file names no subsystems; reactions are grouped by the subsystem or pathway that their identifiers have in BiGG, VMH, KEGG or MetaCyc, so a group may be only a fragment of its pathway.

reaction | equation | compartment | EC | gene rule | PMID
DCPDPS | Farnesyl diphosphate + 7 Isopentenyl diphosphate → 7 Diphosphate + (E,E,E,E,E,E,E,Z,Z) Decaprenyl diphosphate | cytosol | - | - | -
UDPDPS2 | Isopentenyl diphosphate + (E,E,E,E,E,E,E,Z,Z) Decaprenyl diphosphate → Diphosphate + Undecaprenyl diphosphate | cytosol | - | WP_092665398.1 | -
Decaprenyl synthase | Farnesyl diphosphate + 7 Isopentenyl diphosphate → 7 Diphosphate + All trans Decaprenyl diphosphate | cytosol | 2.5.1.91 | - | -
Undecaprenyl-diphosphate synthase | Isopentenyl diphosphate + All trans Decaprenyl diphosphate → Diphosphate + Undecaprenyl diphosphate | cytosol | - | WP_092665398.1 | -